Organism: Alishewanella jeotgali KCTC 22429. Proteins placed by automatic annotation (unreviewed entries).

Sub-pathway: (R)-lactate from methylglyoxal
Step 1 of 2: lactoylglutathione lyase (EC 4.4.1.5). Genes: AJE_16619 (H3ZIV6)
  (R)-S-lactoylglutathione = methylglyoxal + glutathione [RHEA:19069]
Step 2 of 2: hydroxyacylglutathione hydrolase (EC 3.1.2.6). Genes: gloB (AJE_14515, H3ZHP5)
  an S-(2-hydroxyacyl)glutathione + H2O = a 2-hydroxy carboxylate + glutathione + H(+) [RHEA:21864]

Pathway: methylglyoxal degradation (secondary metabolite metabolism) in Alishewanella jeotgali KCTC 22429.
